Organism: Ciceribacter thiooxidans F43B, genome GCF_014126615.1 (Alphaproteobacteria); 15 of 15 orthologous groups of one pathway present.

- NuoB, NADH:ubiquinone oxidoreductase 20 kD subunit (chain B) or related Fe-S oxidoreductase (COG0377; EC 7.1.1.2): H4I97_RS09860 (WP_129331235.1, 193 aa)
- NuoD, NADH:ubiquinone oxidoreductase 49 kD subunit (chain D) (COG0649; EC 7.1.1.2): H4I97_RS09845 (WP_182304461.1, 396 aa)
- NuoK, NADH:ubiquinone oxidoreductase subunit 11 or 4L (chain K) (COG0713; EC 7.1.1.2): H4I97_RS09800 (WP_112687152.1, 102 aa)
- NuoA, NADH:ubiquinone oxidoreductase subunit 3 (chain A) (COG0838; EC 7.1.1.2): H4I97_RS09865 (WP_112687300.1, 121 aa)
- NuoJ, NADH:ubiquinone oxidoreductase subunit 6 (chain J) (COG0839; EC 7.1.1.2): H4I97_RS09805 (WP_182304455.1, 204 aa)
- NuoC, NADH:ubiquinone oxidoreductase 27 kD subunit (chain C) (COG0852; EC 7.1.1.2): H4I97_RS09855 (WP_182304462.1, 200 aa)
- NuoH, NADH:ubiquinone oxidoreductase subunit 1 (chain H) (COG1005; EC 7.1.1.2): H4I97_RS09815 (WP_129331226.1, 347 aa)
- NuoN, NADH:ubiquinone oxidoreductase subunit 2 (chain N) (COG1007; EC 7.1.1.2): H4I97_RS09785 (WP_182304452.1, 481 aa)
- NuoM, NADH:ubiquinone oxidoreductase subunit 4 (chain M) (COG1008; EC 7.1.1.2): H4I97_RS09790 (WP_182304453.1, 503 aa)
- NuoL, Membrane H+-translocase/NADH:ubiquinone oxidoreductase subunit 5 (chain L)/Multisubunit Na+/H+ antiporter, MnhA subunit (COG1009; EC 7.1.1.2): H4I97_RS09795 (WP_182304454.1, 663 aa), H4I97_RS11620 (WP_182304815.1, 802 aa)
- NuoG, NADH dehydrogenase/NADH:ubiquinone oxidoreductase 75 kD subunit (chain G) (COG1034; EC 7.1.1.2): H4I97_RS09820 (WP_182304456.1, 693 aa)
- NuoI, Formate hydrogenlyase subunit 6/NADH:ubiquinone oxidoreductase 23 kD subunit (chain I) (COG1143; EC 7.1.1.2): H4I97_RS09810 (WP_112687148.1, 163 aa)
- NuoF, NADH:ubiquinone oxidoreductase, NADH-binding 51 kD subunit (chain F) (COG1894; EC 7.1.1.2): H4I97_RS00505 (WP_182306039.1, 518 aa), H4I97_RS09830 (WP_182304458.1, 434 aa)
- NuoE, NADH:ubiquinone oxidoreductase 24 kD subunit (chain E) (COG1905; EC 7.1.1.2): H4I97_RS00500 (WP_182306038.1, 159 aa), H4I97_RS09835 (WP_182304459.1, 388 aa)
- NDUFA12, NADH:ubiquinone oxidoreductase NDUFA12 subunit (Leigh syndrome) (COG3761): H4I97_RS09580 (WP_129331190.1, 132 aa)

Pathway or system: NADH dehydrogenase.
